Organism: Metabacillus idriensis. Proteins placed by automatic annotation (unreviewed entries).

Sub-pathway: L-ectoine from L-aspartate 4-semialdehyde
Step 1 of 3: diaminobutyrate--2-oxoglutarate transaminase (EC 2.6.1.76). Genes: GJU41_08240 (A0A6I2MC38)
  L-2,4-diaminobutanoate + 2-oxoglutarate = L-aspartate 4-semialdehyde + L-glutamate [RHEA:11160]

Pathway: ectoine biosynthesis (amine and polyamine biosynthesis) in Metabacillus idriensis.
